Glutamate metabolism in Leclercia adecarboxylata ATCC 23216 NBRC 102595
Subsystem of AGORA2 Leclercia adecarboxylata ATCC 23216 NBRC 102595, a genome-scale metabolic model of Leclercia adecarboxylata ATCC 23216 NBRC 102595, version 2.01. It holds 8 reactions and 9 genes.
Reactions are grouped by the subsystem they have in other AGORA2 strains.

reaction | equation | compartment | EC | gene rule | PMID
glutamate racemase | D-Glutamate <=> L-glutamate | cytoplasm | 5.1.1.3 | GLAD_RS11580 | -
4-aminobutyrate transaminase | 4-Aminobutanoate + 2-Oxoglutarate <=> L-glutamate + Succinic semialdehyde | cytoplasm | 2.6.1.19 | GLAD_RS08560 | -
Glutamine Synthetase | ATP + L-glutamate + Ammonium => ADP + L-glutamine + H+ + phosphate | cytoplasm | 6.3.1.2 | GLAD_RS11090 | -
glutaminase | L-glutamine + H2O => L-glutamate + Ammonium | cytoplasm | 1.4.1.13, 1.4.7.1, 3.5.1.2, 3.5.1.38, 4.3.3.6, 6.3.4.2, 6.3.5.2, 6.3.5.4, 6.3.5.5 | GLAD_RS00835 | -
glutamate dehydrogenase (NADP) | L-glutamate + H2O + NADP+ <=> 2-Oxoglutarate + H+ + NADPH + Ammonium | cytoplasm | 1.4.1.4 | GLAD_RS02470 | -
L-Glutamate:NADP+ oxidoreductase (transaminating) | 2 L-glutamate + NADP+ <=> 2-Oxoglutarate + L-glutamine + H+ + NADPH | cytoplasm | 1.4.1.13 | (GLAD_RS13310 or GLAD_RS17200) and GLAD_RS13315 | -
1-pyrroline-5-carboxylate dehydrogenase | 1-Pyrroline-5-carboxylate + 2 H2O + NAD+ => L-glutamate + H+ + NADH | cytoplasm | 1.5.1.12 | GLAD_RS03370 | -
1-pyrroline-5-carboxylate dehydrogenase | L-Glutamate 5-semialdehyde + H2O + NAD+ => L-glutamate + 2 H+ + NADH | cytoplasm | 1.5.1.12 | GLAD_RS03370 | -